Organism: Aquilegia oxysepala
Source: MapMan bin assignment (PLAZA 5.0)

Genes assigned to this bin (1):
- Aqoxy7G03996

MapMan bin: RNA processing > RNA surveillance > exosome complex > associated co-factor activities > SUPERKILLER (SKI) regulation complex > component SKI8/VIP3
Identifier: 16.4.1.2.6.3
Parent bin: RNA processing > RNA surveillance > exosome complex > associated co-factor activities > SUPERKILLER (SKI) regulation complex
